phosphatidate metabolism, as a signaling molecule

Organism: Elaeis guineensis
Source: OilpalmCyc enzyme list, placed on PMN pathways by enzyme name (computationally predicted pathway/genome database)

Reaction steps:
1. a 1,2-diacyl-sn-glycerol 3-diphosphate + H2O => a phosphatidate + phosphate + H+ (EC 3.6.1.75; RXN-11277)
   enzyme: diacylglycerol pyrophosphate phosphatase, encoded by p5.00_sc00061_p0022, p5.00_sc00001_p0807, p5.00_sc00031_p0168
   follows step 5
2. a 1-phosphatidyl-1D-myo-inositol 4,5-bisphosphate + H2O => a 1,2-diacyl-sn-glycerol + D-myo-inositol (1,4,5)-trisphosphate + H+ (EC 3.1.4.11; 3.1.4.11-RXN)
   enzyme: 1-phosphatidylinositol-4,5-bisphosphate phosphodiesterase, encoded by p5.00_sc00113_p0041, p5.00_sc00121_p0047, p5.00_sc00121_p0048, p5.00_sc00003_p0177, p5.00_sc00003_p0178, p5.00_sc00033_p0024, p5.00_sc00033_p0025, p5.00_sc00043_p0072
3. ATP + a 1,2-diacyl-sn-glycerol => H+ + a phosphatidate + ADP (EC 2.7.1.107; DIACYLGLYKIN-RXN)
   enzyme: diacylglycerol kinase, encoded by p5.00_sc03646_p0001, p5.00_sc04318_p0001, p5.00_sc00118_p0052, p5.00_sc13039_p0001, p5.00_sc00056_p0052, p5.00_sc00154_p0019, p5.00_sc00154_p0025, p5.00_sc00009_p0178, p5.00_sc00011_p0003, p5.00_sc00016_p0035, p5.00_sc00214_p0018, p5.00_sc00227_p0013, p5.00_sc00080_p0007, p5.00_sc00080_p0008, p5.00_sc00019_p0142, p5.00_sc00020_p0053, p5.00_sc00034_p0097, p5.00_sc00005_p0182, p5.00_sc00005_p0183, p5.00_sc00042_p0048
4. a phosphatidylcholine + H2O => a phosphatidate + choline + H+ (EC 3.1.4.4; PHOSCHOL-RXN)
   enzyme: phosphatidylcholine cholineesterase, encoded by p5.00_sc00102_p0014, p5.00_sc00102_p0016, p5.00_sc00105_p0085, p5.00_sc00051_p0106, p5.00_sc00051_p0107, p5.00_sc00129_p0023, p5.00_sc00129_p0024, p5.00_sc00013_p0207, p5.00_sc00070_p0052, p5.00_sc00014_p0118, p5.00_sc00014_p0119, p5.00_sc00002_p0383, p5.00_sc00363_p0005, p5.00_sc00406_p0002, p5.00_sc00039_p0002, p5.00_sc01839_p0002, p5.00_sc00044_p0009
5. a phosphatidate + ATP <=> a 1,2-diacyl-sn-glycerol 3-diphosphate + ADP (EC 2.7.4; RXN-13336)
   no enzyme is linked to this step in the database
   follows step 1, 3

Genes (48): p5.00_sc00061_p0022, p5.00_sc00001_p0807, p5.00_sc00031_p0168, p5.00_sc00113_p0041, p5.00_sc00121_p0047, p5.00_sc00121_p0048, p5.00_sc00003_p0177, p5.00_sc00003_p0178, p5.00_sc00033_p0024, p5.00_sc00033_p0025, p5.00_sc00043_p0072, p5.00_sc03646_p0001, p5.00_sc04318_p0001, p5.00_sc00118_p0052, p5.00_sc13039_p0001, p5.00_sc00056_p0052, p5.00_sc00154_p0019, p5.00_sc00154_p0025, p5.00_sc00009_p0178, p5.00_sc00011_p0003, p5.00_sc00016_p0035, p5.00_sc00214_p0018, p5.00_sc00227_p0013, p5.00_sc00080_p0007, p5.00_sc00080_p0008, p5.00_sc00019_p0142, p5.00_sc00020_p0053, p5.00_sc00034_p0097, p5.00_sc00005_p0182, p5.00_sc00005_p0183, p5.00_sc00042_p0048, p5.00_sc00102_p0014, p5.00_sc00102_p0016, p5.00_sc00105_p0085, p5.00_sc00051_p0106, p5.00_sc00051_p0107, p5.00_sc00129_p0023, p5.00_sc00129_p0024, p5.00_sc00013_p0207, p5.00_sc00070_p0052, p5.00_sc00014_p0118, p5.00_sc00014_p0119, p5.00_sc00002_p0383, p5.00_sc00363_p0005, p5.00_sc00406_p0002, p5.00_sc00039_p0002, p5.00_sc01839_p0002, p5.00_sc00044_p0009

Identifier: PWY-7039
Synonyms: PA metabolism
Pathway class: Phospholipid Biosynthesis
Evidence in the reference record: computational

Summary (from the reference record of this pathway):
Phosphatidate (PA) is an intermediate in structural lipid biosynthesis (see phospholipid biosynthesis II and triacylglycerol biosynthesis). PA has also emerged as an important second messenger in plants as it was known for animals. In plants, PA is rapidly and transiently generated in response to a number of biotic (pathogens) and abiotic (such as cold and salt stress) stimulates (reviewed in [PMID 16023886]). Using a so-called differential labeling method, it was shown that there are two pathways, the phospholipase C and diacylglycerol kinase pathway (PLC pathway), and the phospholipase D pathway (PLD pathway), that generate PA as a signaling molecule in response to environmental signals (reviewed in [PMID 19394438]). In the PLC pathway, phosphatidylinositol-4,5-bisphosphate, derived from phosphatidylinositol, is converted to diacylglycerol which is rapidly phosphorylated to PA. In the PLD pathway, PA is directly formed from structural lipid phosphatidylcholine. The two pathways are differentially activated in response to different stimulates [PMID 16023886]. Once formed, PA can be further converted to diacylglycerol pyrophosphate (DGPP) by PA kinase (reviewed in [PMID 16469533]). This is a possible mechanism in PA attenuation. Interestingly, mammals do not seem to have PA kinase activity.
